MapMan bin: Protein translocation > chloroplast > inner envelope TIC translocation system
Species: Capsicum annuum
Database: MapMan bin assignment (PLAZA 5.0)
Identifier: 23.1.3
Parent bin: Protein translocation > chloroplast
Child terms with annotated genes: Protein translocation > chloroplast > inner envelope TIC translocation system > TIC-20 complex (4); Protein translocation > chloroplast > inner envelope TIC translocation system > translocation channel (Tic110) (1); Protein translocation > chloroplast > inner envelope TIC translocation system > co-chaperone (Tic40) (1); Protein translocation > chloroplast > inner envelope TIC translocation system > AAA-ATPase motor complex (43); Protein translocation > chloroplast > inner envelope TIC translocation system > redox regulon complex (7); Protein translocation > chloroplast > inner envelope TIC translocation system > regulatory factor (Tic22) (3); Protein translocation > chloroplast > inner envelope TIC translocation system > TOC-TIC interconnecting protein (Tic236) (1)

Protein translocation > chloroplast > inner envelope TIC translocation system > TIC-20 complex (4):
- CAN.G168.26
- CAN.G723.13
- CAN.G644.32
- CAN.G1194.2

Protein translocation > chloroplast > inner envelope TIC translocation system > translocation channel (Tic110) (1):
- CAN.G1702.5

Protein translocation > chloroplast > inner envelope TIC translocation system > co-chaperone (Tic40) (1):
CAN.G2.7

Protein translocation > chloroplast > inner envelope TIC translocation system > AAA-ATPase motor complex (43):
CAN.G100.37, CAN.G1045.5, CAN.G1045.6, CAN.G1063.2, CAN.G1178.3, CAN.G121.13, CAN.G129.16, CAN.G1298.13, CAN.G1298.14, CAN.G1298.21, CAN.G1298.22, CAN.G1336.6, CAN.G134.4, CAN.G144.16, CAN.G1625.2, CAN.G1625.3, CAN.G1648.15, CAN.G1738.15, CAN.G1738.16, CAN.G1738.17, CAN.G1739.2, CAN.G1875.2, CAN.G201.48, CAN.G210.9, CAN.G219.12,
CAN.G267.20, CAN.G30.10, CAN.G363.28, CAN.G363.29, CAN.G413.6, CAN.G46.7, CAN.G547.16, CAN.G547.18, CAN.G579.5, CAN.G630.36, CAN.G665.10, CAN.G745.36, CAN.G8.28, CAN.G812.41, CAN.G837.24, CAN.G838.7, CAN.G891.3, CAN.G939.8

Protein translocation > chloroplast > inner envelope TIC translocation system > redox regulon complex (7):
CAN.G1.48 CAN.G1005.10 CAN.G1005.15 CAN.G1005.6 CAN.G1005.8 CAN.G566.49 CAN.G774.56

Protein translocation > chloroplast > inner envelope TIC translocation system > regulatory factor (Tic22) (3):
CAN.G1155.2, CAN.G1684.1, CAN.G371.14

Protein translocation > chloroplast > inner envelope TIC translocation system > TOC-TIC interconnecting protein (Tic236) (1):
- CAN.G21.14
